Organism: Takifugu bimaculatus. Proteins placed by automatic annotation (unreviewed entries).

Sub-pathway: AMP from IMP
Step 1 of 2: adenylosuccinate synthase (EC 6.3.4.4). Genes: fugu_009303 (A0A4Z2AZR1), ADSSL1 (fugu_016646, A0A4Z2BTK9), ADSS (fugu_012579, A0A4Z2C5S3)
  IMP + L-aspartate + GTP = N(6)-(1,2-dicarboxyethyl)-AMP + GDP + phosphate + 2 H(+) [RHEA:15753]
Step 2 of 2: adenylosuccinate lyase (EC 4.3.2.2). Genes: fugu_014865 (A0A4Z2BX60)
  (2S)-2-[5-amino-1-(5-phospho-beta-D-ribosyl)imidazole-4-carboxamido]succinate = 5-amino-1-(5-phospho-beta-D-ribosyl)imidazole-4-carboxamide + fumarate [RHEA:23920]
  N(6)-(1,2-dicarboxyethyl)-AMP = fumarate + AMP [RHEA:16853]

Pathway: AMP biosynthesis via de novo pathway (purine metabolism) in Takifugu bimaculatus.
